EMBL GEMs Lysobacter antibioticus ATCC 29479: Cell Envelope Biosynthesis
Organism: Lysobacter antibioticus ATCC 29479
97 reactions and 38 genes.
The model file names no subsystems; reactions are grouped by the subsystem or pathway that their identifiers have in BiGG, VMH, KEGG or MetaCyc, so a group may be only a fragment of its pathway.

reaction | equation | compartment | EC | gene rule | PMID
3-oxoacyl-[acyl-carrier-protein] reductase (n-C4:0) | Acetoacetyl-ACP + H+ + NADPH <-> (3R)-3-Hydroxyacyl-[acyl-carrier protein] + NADP+ | cytosol | 1.1.1.100 | WP_057916622.1 or WP_057918484.1 or WP_057918613.1 or WP_057970511.1 or WP_057971306.1 or WP_082638513.1 | -
3-hydroxyacyl-[acyl-carrier-protein] dehydratase (n-C4:0) | (3R)-3-Hydroxyacyl-[acyl-carrier protein] -> But-2-enoyl-[acyl-carrier protein] + H2O | cytosol | 4.2.1.58 | WP_031370423.1 | -
Enoyl-[acyl-carrier-protein] reductase (NADH) (n-C4:0) | But-2-enoyl-[acyl-carrier protein] + H+ + NADH -> Butyryl-ACP (n-C4:0ACP) + NAD+ | cytosol | 2.3.1.- | WP_057972619.1 | -
3-oxoacyl-[acyl-carrier-protein] synthase (n-C6:0) | Butyryl-ACP (n-C4:0ACP) + H+ + Malonyl-[acyl-carrier protein] -> 3-Oxohexanoyl-[acyl-carrier protein] + Acyl carrier protein + CO2 | cytosol | 2.3.1.86 | WP_057971447.1 or WP_057972828.1 | -
3-oxoacyl-[acyl-carrier-protein] reductase (n-C6:0) | 3-Oxohexanoyl-[acyl-carrier protein] + H+ + NADPH <-> (R)-3-Hydroxyhexanoyl-[acyl-carrier protein] + NADP+ | cytosol | 2.3.1.86 | WP_057916622.1 or WP_057918484.1 or WP_057918613.1 or WP_057970511.1 or WP_057971306.1 or WP_082638513.1 | -
3-hydroxyacyl-[acyl-carrier-protein] dehydratase (n-C6:0) | (R)-3-Hydroxyhexanoyl-[acyl-carrier protein] -> H2O + Trans-Hex-2-enoyl-[acyl-carrier protein] | cytosol | 4.2.1.59 | WP_031370423.1 | -
Enoyl-[acyl-carrier-protein] reductase (NADH) (n-C6:0) | H+ + NADH + Trans-Hex-2-enoyl-[acyl-carrier protein] -> Hexanoyl-ACP (n-C6:0ACP) + NAD+ | cytosol | 2.3.1.- | WP_057972619.1 | -
3-oxoacyl-[acyl-carrier-protein] synthase (n-C8:0) | H+ + Hexanoyl-ACP (n-C6:0ACP) + Malonyl-[acyl-carrier protein] -> 3-Oxooctanoyl-[acyl-carrier protein] + Acyl carrier protein + CO2 | cytosol | 2.3.1.86 | WP_057971447.1 or WP_057972828.1 | -
3-oxoacyl-[acyl-carrier-protein] reductase (n-C8:0) | 3-Oxooctanoyl-[acyl-carrier protein] + H+ + NADPH <-> (R)-3-Hydroxyoctanoyl-[acyl-carrier protein] + NADP+ | cytosol | 2.3.1.86 | WP_057916622.1 or WP_057918484.1 or WP_057918613.1 or WP_057970511.1 or WP_057971306.1 or WP_082638513.1 | -
3-hydroxyacyl-[acyl-carrier-protein] dehydratase (n-C8:0) | (R)-3-Hydroxyoctanoyl-[acyl-carrier protein] -> H2O + Trans-Oct-2-enoyl-[acyl-carrier protein] | cytosol | 4.2.1.59 | WP_031370423.1 | -
Enoyl-[acyl-carrier-protein] reductase (NADH) (n-C8:0) | H+ + NADH + Trans-Oct-2-enoyl-[acyl-carrier protein] -> NAD+ + Octanoyl-ACP (n-C8:0ACP) | cytosol | 2.3.1.- | WP_057972619.1 | -
3-oxoacyl-[acyl-carrier-protein] synthase (n-C10:0) | H+ + Malonyl-[acyl-carrier protein] + Octanoyl-ACP (n-C8:0ACP) -> 3-Oxodecanoyl-[acyl-carrier protein] + Acyl carrier protein + CO2 | cytosol | 2.3.1.86 | WP_057971447.1 or WP_057972828.1 | -
3-oxoacyl-[acyl-carrier-protein] reductase (n-C10:0) | 3-Oxodecanoyl-[acyl-carrier protein] + H+ + NADPH <-> (R)-3-Hydroxydecanoyl-[acyl-carrier protein] + NADP+ | cytosol | 2.3.1.86 | WP_057916622.1 or WP_057918484.1 or WP_057918613.1 or WP_057970511.1 or WP_057971306.1 or WP_082638513.1 | -
3-hydroxyacyl-[acyl-carrier-protein] dehydratase (n-C10:0) | (R)-3-Hydroxydecanoyl-[acyl-carrier protein] -> H2O + Trans-Dec-2-enoyl-[acyl-carrier protein] | cytosol | 4.2.1.59 | WP_031370423.1 | -
Enoyl-[acyl-carrier-protein] reductase (NADH) (n-C10:0) | H+ + NADH + Trans-Dec-2-enoyl-[acyl-carrier protein] -> Decanoyl-ACP (n-C10:0ACP) + NAD+ | cytosol | 2.3.1.- | WP_057972619.1 | -
3-oxoacyl-[acyl-carrier-protein] synthase (n-C12:0) | Decanoyl-ACP (n-C10:0ACP) + H+ + Malonyl-[acyl-carrier protein] -> 3-Oxododecanoyl-[acyl-carrier protein] + Acyl carrier protein + CO2 | cytosol | 2.3.1.86 | WP_057971447.1 or WP_057972828.1 | -
3-oxoacyl-[acyl-carrier-protein] reductase (n-C12:0) | 3-Oxododecanoyl-[acyl-carrier protein] + H+ + NADPH <-> (R)-3-Hydroxydodecanoyl-[acyl-carrier protein] + NADP+ | cytosol | 2.3.1.86 | WP_057916622.1 or WP_057918484.1 or WP_057918613.1 or WP_057970511.1 or WP_057971306.1 or WP_082638513.1 | -
3-hydroxyacyl-[acyl-carrier-protein] dehydratase (n-C12:0) | (R)-3-Hydroxydodecanoyl-[acyl-carrier protein] -> H2O + Trans-Dodec-2-enoyl-[acyl-carrier protein] | cytosol | 4.2.1.59 | WP_031370423.1 | -
Enoyl-[acyl-carrier-protein] reductase (NADH) (n-C12:0) | H+ + NADH + Trans-Dodec-2-enoyl-[acyl-carrier protein] -> Dodecanoyl-ACP (n-C12:0ACP) + NAD+ | cytosol | 2.3.1.- | WP_057972619.1 | -
3-oxoacyl-[acyl-carrier-protein] synthase (n-C14:0) | Dodecanoyl-ACP (n-C12:0ACP) + H+ + Malonyl-[acyl-carrier protein] -> 3-Oxotetradecanoyl-[acyl-carrier protein] + Acyl carrier protein + CO2 | cytosol | 2.3.1.86 | WP_057971447.1 or WP_057972828.1 | -
3-oxoacyl-[acyl-carrier-protein] reductase (n-C14:0) | 3-Oxotetradecanoyl-[acyl-carrier protein] + H+ + NADPH <-> (R)-3-Hydroxytetradecanoyl-[acyl-carrier protein] + NADP+ | cytosol | 2.3.1.86 | WP_057916622.1 or WP_057918484.1 or WP_057918613.1 or WP_057970511.1 or WP_057971306.1 or WP_082638513.1 | -
3-hydroxyacyl-[acyl-carrier-protein] dehydratase (n-C14:0) | (R)-3-Hydroxytetradecanoyl-[acyl-carrier protein] -> H2O + Trans-Tetradec-2-enoyl-[acyl-carrier protein] | cytosol | 4.2.1.59 | WP_031370423.1 | -
Enoyl-[acyl-carrier-protein] reductase (NADH) (n-C14:0) | H+ + NADH + Trans-Tetradec-2-enoyl-[acyl-carrier protein] -> Myristoyl-ACP (n-C14:0ACP) + NAD+ | cytosol | 2.3.1.- | WP_057972619.1 | -
3-oxoacyl-[acyl-carrier-protein] synthase (n-C16:0) | H+ + Malonyl-[acyl-carrier protein] + Myristoyl-ACP (n-C14:0ACP) -> 3-Oxohexadecanoyl-[acyl-carrier protein] + Acyl carrier protein + CO2 | cytosol | 2.3.1.86 | WP_057971447.1 or WP_057972828.1 | -
3-oxoacyl-[acyl-carrier-protein] reductase (n-C16:0) | 3-Oxohexadecanoyl-[acyl-carrier protein] + H+ + NADPH <-> R-3-hydroxypalmitoyl-[acyl-carrier protein] + NADP+ | cytosol | 2.3.1.86 | WP_057916622.1 or WP_057918484.1 or WP_057918613.1 or WP_057970511.1 or WP_057971306.1 or WP_082638513.1 | -
3-hydroxyacyl-[acyl-carrier-protein] dehydratase (n-C16:0) | R-3-hydroxypalmitoyl-[acyl-carrier protein] -> H2O + Trans-Hexadec-2-enoyl-[acyl-carrier protein] | cytosol | 4.2.1.59 | WP_031370423.1 | -
Enoyl-[acyl-carrier-protein] reductase (NADH) (n-C16:0) | H+ + NADH + Trans-Hexadec-2-enoyl-[acyl-carrier protein] -> NAD+ + Palmitoyl-ACP (n-C16:0ACP) | cytosol | 1.3.1.9 | WP_057972619.1 | -
3-oxoacyl-[acyl-carrier-protein] synthase (n-C18:0) | H+ + Malonyl-[acyl-carrier protein] + Palmitoyl-ACP (n-C16:0ACP) -> 3-Oxooctadecanoyl-[acyl-carrier protein] + Acyl carrier protein + CO2 | cytosol | 2.3.1.41 | WP_057971447.1 or WP_057972828.1 | -
3-oxoacyl-[acyl-carrier-protein] reductase (n-C18:0) | 3-Oxooctadecanoyl-[acyl-carrier protein] + H+ + NADPH <-> (R)-3-Hydroxyoctadecanoyl-[acyl-carrier protein] + NADP+ | cytosol | 1.1.1.100 | WP_057916622.1 or WP_057918484.1 or WP_057918613.1 or WP_057970511.1 or WP_057971306.1 or WP_082638513.1 | -
3-hydroxyacyl-[acyl-carrier-protein] dehydratase (n-C18:0) | (R)-3-Hydroxyoctadecanoyl-[acyl-carrier protein] -> H2O + Trans-octadec-2-enoyl-[acyl-carrier protein] | cytosol | 4.2.1.61 | WP_031370423.1 | -
Enoyl-[acyl-carrier-protein] reductase (NADH) (n-C18:0) | H+ + NADH + Trans-octadec-2-enoyl-[acyl-carrier protein] -> NAD+ + Octadecanoyl-ACP (n-C18:0ACP) | cytosol | 1.3.1.9 | WP_057972619.1 | -
Acyl-[acyl-carrier-protein] synthetase (n-C14:0) | Acyl carrier protein + ATP + Tetradecanoate (n-C14:0) -> AMP + Myristoyl-ACP (n-C14:0ACP) + Diphosphate | cytosol | 6.2.1.20 | WP_057971478.1 or WP_057971486.1 | -
Acyl-[acyl-carrier-protein] synthetase  (n-C14:1) | Acyl carrier protein + ATP + Tetradecenoate (n-C14:1) -> AMP + Diphosphate + Cis-tetradec-7-enoyl-[acyl-carrier protein] (n-C14:1) | cytosol | 6.2.1.20 | WP_057971478.1 or WP_057971486.1 | -
3-oxoacyl-[acyl-carrier-protein] synthase (n-C16:1) | H+ + Malonyl-[acyl-carrier protein] + Cis-tetradec-7-enoyl-[acyl-carrier protein] (n-C14:1) -> 3-oxo-cis-palm-9-eoyl-[acyl-carrier protein] + Acyl carrier protein + CO2 | cytosol | 2.3.1.41 | WP_057971447.1 or WP_057972828.1 | -
3-oxoacyl-[acyl-carrier-protein] reductase (n-C16:1) | 3-oxo-cis-palm-9-eoyl-[acyl-carrier protein] + H+ + NADPH -> (R)-3-hydroxy-cis-palm-9-eoyl-[acyl-carrier protein] + NADP+ | cytosol | 1.1.1.100 | WP_057916622.1 or WP_057918484.1 or WP_057918613.1 or WP_057970511.1 or WP_057971306.1 or WP_082638513.1 | -
3-hydroxyacyl-[acyl-carrier-protein] dehydratase (n-C16:1) | (R)-3-hydroxy-cis-palm-9-eoyl-[acyl-carrier protein] -> H2O + Trans-3-cis-9-palmitoleoyl-[acyl-carrier protein] | cytosol | 4.2.1.61 | WP_031370423.1 | -
Enoyl-[acyl-carrier-protein] reductase (NADH) (n-C16:1) | H+ + NADH + Trans-3-cis-9-palmitoleoyl-[acyl-carrier protein] -> Cis-hexadec-9-enoyl-[acyl-carrier protein] (n-C16:1) + NAD+ | cytosol | 1.3.1.9 | WP_057972619.1 | -
3-oxoacyl-[acyl-carrier-protein] synthase (n-C18:1) | H+ + Cis-hexadec-9-enoyl-[acyl-carrier protein] (n-C16:1) + Malonyl-[acyl-carrier protein] -> 3-oxo-cis-vacc-11-enoyl-[acyl-carrier protein] + Acyl carrier protein + CO2 | cytosol | 2.3.1.179 | WP_057971447.1 or WP_057972828.1 | -
3-oxoacyl-[acyl-carrier-protein] reductase (n-C18:1) | 3-oxo-cis-vacc-11-enoyl-[acyl-carrier protein] + H+ + NADPH -> (R)-3-hydroxy-cis-vacc-11-enoyl-[acyl-carrier protein] + NADP+ | cytosol | 1.1.1.100 | WP_057916622.1 or WP_057918484.1 or WP_057918613.1 or WP_057970511.1 or WP_057971306.1 or WP_082638513.1 | -
3-hydroxyacyl-[acyl-carrier-protein] dehydratase (n-C18:1) | (R)-3-hydroxy-cis-vacc-11-enoyl-[acyl-carrier protein] -> H2O + Trans-3-cis-11-vacceoyl-[acyl-carrier protein] | cytosol | 4.2.1.61 | WP_031370423.1 | -
Enoyl-[acyl-carrier-protein] reductase (NADH) (n-C18:1) | H+ + NADH + Trans-3-cis-11-vacceoyl-[acyl-carrier protein] -> NAD+ + Cis-octadec-11-enoyl-[acyl-carrier protein] (n-C18:1) | cytosol | 1.3.1.9 | WP_057972619.1 | -
Acyl-[acyl-carrier-protein] synthetase  (n-C16:0) | Acyl carrier protein + ATP + Hexadecanoate (n-C16:0) -> AMP + Palmitoyl-ACP (n-C16:0ACP) + Diphosphate | cytosol | 6.2.1.20 | WP_057971478.1 or WP_057971486.1 | -
Acyl-[acyl-carrier-protein] synthetase  (n-C16:1) | Acyl carrier protein + ATP + Hexadecenoate (n-C16:1) -> AMP + Cis-hexadec-9-enoyl-[acyl-carrier protein] (n-C16:1) + Diphosphate | cytosol | - | WP_057971478.1 or WP_057971486.1 | -
Acyl-[acyl-carrier-protein] synthetase  (n-C18:1) | Acyl carrier protein + ATP + Octadecenoate (n-C18:1) -> AMP + Cis-octadec-11-enoyl-[acyl-carrier protein] (n-C18:1) + Diphosphate | cytosol | - | WP_057971478.1 or WP_057971486.1 | -
Acyl-[acyl-carrier-protein] synthetase  (n-C18:0) | Acyl carrier protein + ATP + Octadecanoate (n-C18:0) -> AMP + Octadecanoyl-ACP (n-C18:0ACP) + Diphosphate | cytosol | 6.2.1.20 | WP_057971478.1 or WP_057971486.1 | -
Acyl-[acyl-carrier-protein] synthetase  (n-C12:0) | Acyl carrier protein + ATP + Dodecanoate (n-C12:0) -> AMP + Dodecanoyl-ACP (n-C12:0ACP) + Diphosphate | cytosol | 6.2.1. | WP_057971478.1 or WP_057971486.1 | -
Acyl-[acyl-carrier-protein] synthetase  (n-C10:0) | Acyl carrier protein + ATP + Decanoate (n-C10:0) -> AMP + Decanoyl-ACP (n-C10:0ACP) + Diphosphate | cytosol | 6.2.1.20 | WP_057971478.1 or WP_057971486.1 | -
Acyl-[acyl-carrier-protein] synthetase  (n-C8:0) | Acyl carrier protein + ATP + Octanoate (n-C8:0) -> AMP + Octanoyl-ACP (n-C8:0ACP) + Diphosphate | cytosol | 6.2.1. | WP_057971478.1 or WP_057971486.1 | -
Trans-2-decenoyl-ACP isomerase | Trans-Dec-2-enoyl-[acyl-carrier protein] <-> Cis-dec-3-enoyl-[acyl-carrier protein] (n-C10:1) | cytosol | - | WP_031370423.1 | -
3-oxoacyl-[acyl-carrier-protein] synthase (n-C12:1) | Cis-dec-3-enoyl-[acyl-carrier protein] (n-C10:1) + H+ + Malonyl-[acyl-carrier protein] -> 3-oxo-cis-dodec-5-enoyl-[acyl-carrier protein] + Acyl carrier protein + CO2 | cytosol | 2.3.1.41 | WP_057971447.1 or WP_057972828.1 | -
3-oxoacyl-[acyl-carrier-protein] reductase (n-C12:1) | 3-oxo-cis-dodec-5-enoyl-[acyl-carrier protein] + H+ + NADPH -> (R)-3-hydroxy-cis-dodec-5-enoyl-[acyl-carrier protein] + NADP+ | cytosol | 1.1.1.100 | WP_057916622.1 or WP_057918484.1 or WP_057918613.1 or WP_057970511.1 or WP_057971306.1 or WP_082638513.1 | -
3-hydroxyacyl-[acyl-carrier-protein] dehydratase (n-C12:1) | (R)-3-hydroxy-cis-dodec-5-enoyl-[acyl-carrier protein] -> H2O + Trans-3-cis-5-dodecenoyl-[acyl-carrier protein] | cytosol | 4.2.1.61 | WP_031370423.1 | -
Enoyl-[acyl-carrier-protein] reductase (NADH) (n-C12:1) | H+ + NADH + Trans-3-cis-5-dodecenoyl-[acyl-carrier protein] -> Cis-dodec-5-enoyl-[acyl-carrier protein] (n-C12:1) + NAD+ | cytosol | 1.3.1.9 | WP_057972619.1 | -
3-oxoacyl-[acyl-carrier-protein] synthase (n-C14:1) | Cis-dodec-5-enoyl-[acyl-carrier protein] (n-C12:1) + H+ + Malonyl-[acyl-carrier protein] -> 3-oxo-cis-myristol-7-eoyl-[acyl-carrier protein] + Acyl carrier protein + CO2 | cytosol | 2.3.1.41 | WP_057971447.1 or WP_057972828.1 | -
3-oxoacyl-[acyl-carrier-protein] reductase (n-C14:1) | 3-oxo-cis-myristol-7-eoyl-[acyl-carrier protein] + H+ + NADPH -> (R)-3-hydroxy-cis-myristol-7-eoyl-[acyl-carrier protein] + NADP+ | cytosol | 1.1.1.100 | WP_057916622.1 or WP_057918484.1 or WP_057918613.1 or WP_057970511.1 or WP_057971306.1 or WP_082638513.1 | -
3-hydroxyacyl-[acyl-carrier-protein] dehydratase (n-C14:1) | (R)-3-hydroxy-cis-myristol-7-eoyl-[acyl-carrier protein] -> H2O + Trans-3-cis-7-myristoleoyl-[acyl-carrier protein] | cytosol | 4.2.1.61 | WP_031370423.1 | -
Enoyl-[acyl-carrier-protein] reductase (NADH) (n-C14:1) | H+ + NADH + Trans-3-cis-7-myristoleoyl-[acyl-carrier protein] -> NAD+ + Cis-tetradec-7-enoyl-[acyl-carrier protein] (n-C14:1) | cytosol | 1.3.1.9 | WP_057972619.1 | -
D-alanine-D-alanine ligase (reversible) | 2 D-Alanine + ATP <-> ADP + D-Alanyl-D-alanine + H+ + Phosphate | cytosol | 6.3.2.4 | WP_057973132.1 | -
UDP-N-acetylmuramoyl-L-alanyl-D-glutamyl-meso-2,6-diaminopimeloyl-D-alanyl-D-alanine synthetase | D-Alanyl-D-alanine + ATP + UDP-N-acetylmuramoyl-L-alanyl-D-gamma-glutamyl-meso-2,6-diaminopimelate -> ADP + H+ + Phosphate + UDP-N-acetylmuramoyl-L-alanyl-D-glutamyl-meso-2,6-diaminopimeloyl-D-alanyl-D-alanine | cytosol | 6.3.2.10 | WP_057971382.1 | -
Phospho-N-acetylmuramoyl-pentapeptide-transferase (meso-2,6-diaminopimelate) | Undecaprenyl phosphate + UDP-N-acetylmuramoyl-L-alanyl-D-glutamyl-meso-2,6-diaminopimeloyl-D-alanyl-D-alanine -> Undecaprenyl-diphospho-N-acetylmuramoyl-L-alanyl-D-glutamyl-meso-2,6-diaminopimeloyl-D-alanyl-D-alanine + UMP | cytosol | 2.7.8.13 | WP_057916935.1 | -
UDP-N-acetylglucosamine-N-acetylmuramyl-(pentapeptide)pyrophosphoryl-undecaprenol N-acetylglucosamine transferase | UDP-N-acetyl-D-glucosamine + Undecaprenyl-diphospho-N-acetylmuramoyl-L-alanyl-D-glutamyl-meso-2,6-diaminopimeloyl-D-alanyl-D-alanine -> H+ + Undecaprenyl-diphospho-N-acetylmuramoyl-(N-acetylglucosamine)-L-ala-D-glu-meso-2,6-diaminopimeloyl-D-ala-D-ala + UDP | cytosol | 2.4.1.227 | WP_057916937.1 | -
Fatty-acid-CoA ligase (decanoate transport via vectoral Co-A coupling) | ATP [cytosol] + CoA [cytosol] + Decanoate (n-C10:0) [periplasm] + H+ [periplasm] -> AMP [cytosol] + Decanoyl-CoA (n-C10:0CoA) [cytosol] + H+ [cytosol] + Diphosphate [cytosol] | several | - | WP_057971292.1 or WP_057971781.1 or WP_082638828.1 | -
Fatty-acid-CoA thioesterase (decanoate) | Decanoyl-CoA (n-C10:0CoA) + H2O -> CoA + Decanoate (n-C10:0) + H+ | cytosol | 3.1.2.2 | WP_082638772.1 | -
Fatty-acid-CoA ligase (dodecanoate transport via vectoral Co-A coupling) | ATP [cytosol] + CoA [cytosol] + Dodecanoate (n-C12:0) [periplasm] + H+ [periplasm] -> AMP [cytosol] + Dodecanoyl-CoA (n-C12:0CoA) [cytosol] + H+ [cytosol] + Diphosphate [cytosol] | several | - | WP_057971292.1 or WP_057971781.1 or WP_082638828.1 | -
Fatty-acid-CoA thioesterase (dodecanoate) | Dodecanoyl-CoA (n-C12:0CoA) + H2O -> CoA + Dodecanoate (n-C12:0) + H+ | cytosol | 3.1.2.2 | WP_082638772.1 | -
Fatty-acid-CoA ligase (tetradecanoate transport via vectoral Co-A coupling) | ATP [cytosol] + CoA [cytosol] + H+ [periplasm] + Tetradecanoate (n-C14:0) [periplasm] -> AMP [cytosol] + H+ [cytosol] + Diphosphate [cytosol] + Tetradecanoyl-CoA (n-C14:0CoA) [cytosol] | several | - | WP_057971292.1 or WP_057971781.1 or WP_082638828.1 | -
Fatty-acid-CoA thioesterase (tetradecanoate) | H2O + Tetradecanoyl-CoA (n-C14:0CoA) -> CoA + H+ + Tetradecanoate (n-C14:0) | cytosol | 3.1.2.2 | WP_057972770.1 or WP_082638772.1 | -
Fatty-acid-CoA ligase (tetradecenoate transport via vectoral Co-A coupling) | ATP [cytosol] + CoA [cytosol] + H+ [periplasm] + Tetradecenoate (n-C14:1) [periplasm] -> AMP [cytosol] + H+ [cytosol] + Diphosphate [cytosol] + Tetradecenoyl-CoA (n-C14:1CoA) [cytosol] | several | - | WP_057971292.1 or WP_057971781.1 or WP_082638828.1 | -
Fatty-acid-CoA thioesterase (tetradecenoate) | H2O + Tetradecenoyl-CoA (n-C14:1CoA) -> CoA + H+ + Tetradecenoate (n-C14:1) | cytosol | - | WP_082638772.1 | -
Fatty-acid-CoA ligase (hexadecanoate transport via vectoral Co-A coupling) | ATP [cytosol] + CoA [cytosol] + H+ [periplasm] + Hexadecanoate (n-C16:0) [periplasm] -> AMP [cytosol] + H+ [cytosol] + Palmitoyl-CoA (n-C16:0CoA) [cytosol] + Diphosphate [cytosol] | several | - | WP_057971292.1 or WP_057971781.1 or WP_082638828.1 | -
Fatty-acid-CoA thioesterase (hexadecanoate) | H2O + Palmitoyl-CoA (n-C16:0CoA) -> CoA + H+ + Hexadecanoate (n-C16:0) | cytosol | 3.1.2.22 | WP_057972770.1 or WP_082638772.1 | -
Fatty-acid-CoA ligase (hexadecenoate transport via vectoral Co-A coupling) | ATP [cytosol] + CoA [cytosol] + H+ [periplasm] + Hexadecenoate (n-C16:1) [periplasm] -> AMP [cytosol] + H+ [cytosol] + Hexadecenoyl-CoA (n-C16:1CoA) [cytosol] + Diphosphate [cytosol] | several | - | WP_057971292.1 or WP_057971781.1 or WP_082638828.1 | -
Fatty-acid-CoA thioesterase (hexadecenoate) | H2O + Hexadecenoyl-CoA (n-C16:1CoA) -> CoA + H+ + Hexadecenoate (n-C16:1) | cytosol | - | WP_057972770.1 or WP_082638772.1 | -
Fatty-acid-CoA ligase (octadecanoate transport via vectoral Co-A coupling) | ATP [cytosol] + CoA [cytosol] + H+ [periplasm] + Octadecanoate (n-C18:0) [periplasm] -> AMP [cytosol] + H+ [cytosol] + Diphosphate [cytosol] + Stearoyl-CoA (n-C18:0CoA) [cytosol] | several | - | WP_057971292.1 or WP_057971781.1 or WP_082638828.1 | -
Fatty-acid-CoA thioesterase (octadecanoate) | H2O + Stearoyl-CoA (n-C18:0CoA) -> CoA + H+ + Octadecanoate (n-C18:0) | cytosol | 3.1.2.2 | WP_082638772.1 | -
Fatty-acid-CoA ligase (octadecenoate transport via vectoral Co-A coupling) | ATP [cytosol] + CoA [cytosol] + H+ [periplasm] + Octadecenoate (n-C18:1) [periplasm] -> AMP [cytosol] + H+ [cytosol] + Octadecenoyl-CoA (n-C18:1CoA) [cytosol] + Diphosphate [cytosol] | several | - | WP_057971292.1 or WP_057971781.1 or WP_082638828.1 | -
Fatty-acid-CoA thioesterase (octadecenoate) | H2O + Octadecenoyl-CoA (n-C18:1CoA) -> CoA + H+ + Octadecenoate (n-C18:1) | cytosol | - | WP_082638772.1 | -
Fatty-acid-CoA ligase (hexanoate transport via vectoral Co-A coupling) | ATP [cytosol] + CoA [cytosol] + H+ [periplasm] + Hexanoate (n-C6:0) [periplasm] -> AMP [cytosol] + H+ [cytosol] + Hexanoyl-CoA (n-C6:0CoA) [cytosol] + Diphosphate [cytosol] | several | - | WP_057971292.1 or WP_057971781.1 or WP_082638828.1 | -
Fatty-acid-CoA thioesterase (hexanoate) | H2O + Hexanoyl-CoA (n-C6:0CoA) -> CoA + H+ + Hexanoate (n-C6:0) | cytosol | - | WP_082638772.1 | -
Fatty-acid-CoA ligase (octanoate transport via vectoral Co-A coupling) | ATP [cytosol] + CoA [cytosol] + H+ [periplasm] + Octanoate (n-C8:0) [periplasm] -> AMP [cytosol] + H+ [cytosol] + Octanoyl-CoA (n-C8:0CoA) [cytosol] + Diphosphate [cytosol] | several | - | WP_057971292.1 or WP_057971781.1 or WP_082638828.1 | -
Fatty-acid-CoA thioesterase (octanoate) | H2O + Octanoyl-CoA (n-C8:0CoA) -> CoA + H+ + Octanoate (n-C8:0) | cytosol | - | WP_082638772.1 | -
Glucosamine-1-phosphate N-acetyltransferase | Acetyl-CoA + D-Glucosamine 1-phosphate -> N-Acetyl-D-glucosamine 1-phosphate + CoA + H+ | cytosol | 2.3.1.157 | WP_057920208.1 or WP_057970729.1 | -
UDP-N-acetylglucosamine diphosphorylase | N-Acetyl-D-glucosamine 1-phosphate + H+ + UTP -> Diphosphate + UDP-N-acetyl-D-glucosamine | cytosol | 2.7.7.23 | WP_057920208.1 or WP_057970729.1 | -
UDP-N-acetylglucosamine 1-carboxyvinyltransferase | Phosphoenolpyruvate + UDP-N-acetyl-D-glucosamine -> Phosphate + UDP-N-acetyl-3-O-(1-carboxyvinyl)-D-glucosamine | cytosol | 2.5.1.7 | WP_057970741.1 | -
UDP-N-acetylenolpyruvoylglucosamine reductase | H+ + NADPH + UDP-N-acetyl-3-O-(1-carboxyvinyl)-D-glucosamine -> NADP+ + UDP-N-acetylmuramate | cytosol | 1.3.1.98 | WP_057972685.1 | -
UDP-N-acetylmuramoyl-L-alanine synthetase | L-Alanine + ATP + UDP-N-acetylmuramate -> ADP + H+ + Phosphate + UDP-N-acetylmuramoyl-L-alanine | cytosol | 6.3.2.8 | WP_057916938.1 | -
UDP-N-acetylmuramoyl-L-alanyl-D-glutamate synthetase | ATP + D-Glutamate + UDP-N-acetylmuramoyl-L-alanine -> ADP + H+ + Phosphate + UDP-N-acetylmuramoyl-L-alanyl-D-glutamate | cytosol | 6.3.2.9 | WP_057970700.1 | -
UDP-N-acetylmuramoyl-L-alanyl-D-glutamyl-meso-2,6-diaminopimelate synthetase | Meso-2,6-Diaminoheptanedioate + ATP + UDP-N-acetylmuramoyl-L-alanyl-D-glutamate -> ADP + H+ + Phosphate + UDP-N-acetylmuramoyl-L-alanyl-D-gamma-glutamyl-meso-2,6-diaminopimelate | cytosol | 6.3.2.13 | WP_057971383.1 | -
UTP-glucose-1-phosphate uridylyltransferase (irreversible) | D-Glucose 1-phosphate + H+ + UTP -> Diphosphate + UDPglucose | cytosol | 2.7.7.9 | WP_057971764.1 | -
UDPglucose 6-dehydrogenase | H2O + 2 NAD+ + UDPglucose -> 3 H+ + 2 NADH + UDP-D-glucuronate | cytosol | 1.1.1.22 | WP_057970963.1 | -
Glutamine-fructose-6-phosphate transaminase | D-Fructose 6-phosphate + L-Glutamine -> D-Glucosamine 6-phosphate + L-Glutamate | cytosol | 2.6.1.16 | WP_057919198.1 or WP_057920262.1 | -
Phosphoglucosamine mutase | D-Glucosamine 1-phosphate <-> D-Glucosamine 6-phosphate | cytosol | 5.4.2.10 | WP_057918257.1 | -
Mannose-1-phosphate guanylyltransferase (GDP) | GDP + H+ + D-Mannose 1-phosphate -> GDP-D-mannose + Phosphate | cytosol | 2.7.7.22 | WP_057971397.1 | -
GDP-mannose mannosyl hydrolase | GDP-D-mannose + H2O -> GDP + H+ + D-Mannose | cytosol | - | - | -
Myo-inositol 1-phosphatase | H2O + 1D-myo-Inositol 1-phosphate -> Myo-Inositol + Phosphate | cytosol | 3.1.3.25 | WP_031372947.1 | -
DTDP-4-dehydrorhamnose reductase | DTDP-4-dehydro-6-deoxy-L-mannose + H+ + NADPH -> DTDP-L-rhamnose + NADP+ | cytosol | 1.1.1.133 | WP_057970676.1 | -
Undecaprenyl-diphosphatase | H2O + Undecaprenyl diphosphate -> H+ + Phosphate + Undecaprenyl phosphate | cytosol | - | WP_031373124.1 or WP_057918653.1 | -

Genes: WP_031370423.1, WP_057916622.1, WP_057918484.1, WP_057918613.1, WP_057970511.1, WP_057971306.1, WP_082638513.1, WP_057971447.1, WP_057972828.1, WP_057971478.1, WP_057971486.1, WP_057973132.1, WP_057972619.1, WP_082638772.1, WP_057972770.1, WP_057971292.1, WP_057971781.1, WP_082638828.1, WP_057920208.1, WP_057970729.1, WP_057971764.1, WP_057919198.1, WP_057920262.1, WP_057971397.1, WP_031372947.1, WP_057916935.1, WP_057918257.1, WP_057970676.1, WP_057971383.1, WP_057970741.1, WP_057916937.1, WP_057970700.1, WP_057916938.1, WP_057972685.1, WP_031373124.1, WP_057918653.1, WP_057970963.1, WP_057971382.1